EMBL GEMs Photobacterium gaetbulicola Gung47: Lipopolysaccharide Biosynthesis / Recycling
Organism: Photobacterium gaetbulicola Gung47
36 reactions and 33 genes.
The model file names no subsystems; reactions are grouped by the subsystem or pathway that their identifiers have in BiGG, VMH, KEGG or MetaCyc, so a group may be only a fragment of its pathway.

- ATP [cytosol] + H2O [cytosol] + KDO(2)-lipid IV(A) [periplasm] → ADP [cytosol] + H+ [cytosol] + Phosphate [cytosol] + KDO(2)-lipid IV(A) [extracellular space]. KDO(2)-lipid IV A transport via ABC system (periplasm to extracellular), encoded by WP_039457541.1 and WP_039457543.1 and WP_039464674.1 and WP_039464676.1 and WP_039464678.1.
- D-Arabinose 5-phosphate + H2O + Phosphoenolpyruvate → 3-Deoxy-D-manno-octulosonate 8-phosphate + Phosphate in the cytosol. 3-deoxy -D-manno-octulosonic -acid 8-phosphate synthase (EC 2.5.1.55), encoded by WP_039458900.1.
- H2O + 3-Deoxy-D-manno-octulosonate 8-phosphate → 3-Deoxy-D-manno-2-octulosonate + Phosphate in the cytosol. 3-deoxy-manno-octulosonate-8-phosphatase (EC 3.1.3.45), encoded by WP_039464671.1.
- CTP + 3-Deoxy-D-manno-2-octulosonate → CMP-3-deoxy-D-manno-octulosonate + Diphosphate in the cytosol. 3-deoxy-manno-octulosonate cytidylyltransferase (EC 2.7.7.38), encoded by WP_039468745.1.
- CMP-3-deoxy-D-manno-octulosonate + 2,3,2'3'-Tetrakis(beta-hydroxymyristoyl)-D-glucosaminyl-1,6-beta-D-glucosamine 1,4'-bisphosphate → CMP + H+ + KDO-lipid IV(A) in the cytosol. 3-deoxy-D-manno-octulosonic acid transferase (EC 2.4.99.12), encoded by WP_044622324.1.
- CMP-3-deoxy-D-manno-octulosonate + KDO-lipid IV(A) → CMP + H+ + KDO(2)-lipid IV(A) in the cytosol. 3-deoxy-D-manno-octulosonic acid transferase (EC 2.4.99.13), encoded by WP_044622324.1.
- Dodecanoyl-ACP (n-C12:0ACP) + KDO(2)-lipid IV(A) → Acyl carrier protein + KDO(2)-lipid IV(A) with laurate in the cytosol. Endotoxin Synthesis (lauroyl transferase) (EC 2.3.1.241), encoded by WP_044623455.1.
- (R)-3-Hydroxytetradecanoyl-[acyl-carrier protein] + UDP-N-acetyl-D-glucosamine ⇌ Acyl carrier protein + UDP-3-O-(3-hydroxytetradecanoyl)-N-acetylglucosamine in the cytosol. UDP-N-acetylglucosamine acyltransferase (EC 2.3.1.129), encoded by WP_039458236.1 or (WP_007467184.1 and WP_039458236.1).
- H2O + UDP-3-O-(3-hydroxytetradecanoyl)-N-acetylglucosamine → Acetate + UDP-3-O-(3-hydroxytetradecanoyl)-D-glucosamine in the cytosol. UDP-3-O-acetylglucosamine deacetylase (EC 3.5.1.108), encoded by WP_044622449.1.
- (R)-3-Hydroxytetradecanoyl-[acyl-carrier protein] + UDP-3-O-(3-hydroxytetradecanoyl)-D-glucosamine → Acyl carrier protein + H+ + UDP-2,3-bis(3-hydroxytetradecanoyl)glucosamine in the cytosol. UDP-3-O-(3-hydroxymyristoyl)glucosamine acyltransferase (EC 2.3.1.191), encoded by WP_044622596.1.
- 2,3-Bis(3-hydroxytetradecanoyl)-beta-D-glucosaminyl 1-phosphate + UDP-2,3-bis(3-hydroxytetradecanoyl)glucosamine → H+ + Lipid A Disaccharide + UDP in the cytosol. Lipid A disaccaride synthase (EC 2.4.1.182), encoded by WP_044622597.1.
- ATP + Lipid A Disaccharide → ADP + H+ + 2,3,2'3'-Tetrakis(beta-hydroxymyristoyl)-D-glucosaminyl-1,6-beta-D-glucosamine 1,4'-bisphosphate in the cytosol. Tetraacyldisaccharide 4'kinase (EC 2.7.1.130), encoded by WP_044622951.1.
- H2O + UDP-2,3-bis(3-hydroxytetradecanoyl)glucosamine → 2 H+ + 2,3-Bis(3-hydroxytetradecanoyl)-beta-D-glucosaminyl 1-phosphate + UMP in the cytosol. UDP-sugar hydrolase (EC 3.6.1.54), encoded by WP_044622651.1 or WP_044622829.1.
- KDO(2)-lipid IV(A) with laurate + Myristoyl-ACP (n-C14:0ACP) → Acyl carrier protein + KDO(2)-lipid (A) in the cytosol. Endotoxin Synthesis (myristoyl transferase) (EC 2.3.1.243), encoded by WP_044622331.1.
- ADP-L-glycero-D-manno-heptose + KDO(2)-lipid (A) → ADP + H+ + Heptosyl-kdo2-lipidA in the cytosol. Heptosyltransferase I (LPS core synthesis) (EC 2.4), no gene assigned.
- ADP-L-glycero-D-manno-heptose + Heptosyl-kdo2-lipidA → ADP + H+ + Heptosyl-heptosyl-kdo2-lipidA in the cytosol. Heptosyltransferase II (LPS core synthesis) (EC 2), encoded by WP_044622322.1.
- Heptosyl-heptosyl-kdo2-lipidA + UDPglucose → H+ + UDP + Glucosyl-heptosyl-heptosyl-kdo2-lipidA in the cytosol. Glucosyltransferase (LPS core synthesis) (glucosyl-(1->4Hep1)-heptosyl-(1->3)-heptosyl-(1->5)-kdo2-lipidA), encoded by WP_044622326.1.
- ADP-L-glycero-D-manno-heptose + Glucosyl-heptosyl-heptosyl-kdo2-lipidA → ADP + H+ + Heptosyl-glucosyl-heptosyl-heptosyl-kdo2-lipidA in the cytosol. Heptosyltransferase (LPS core synthesis) (heptosyl-(1->3Hep2)-glucosyl-(1->4Hep1)-heptosyl-(1->3)-heptosyl-(1->5)-kdo2-lipidA), no gene assigned.
- ATP [cytosol] + H2O [cytosol] + Heptosyl-glucosyl-heptosyl-heptosyl-kdo2-lipidA [cytosol] → ADP [cytosol] + H+ [cytosol] + Phosphate [cytosol] + Heptosyl-glucosyl-heptosyl-heptosyl-kdo2-lipidA [periplasm]. Geobacter metallireucens modelified lipid A transport via ABC system (periplasm), encoded by WP_044623142.1.
- Undecaprenyl phosphate-4-amino-4-deoxy-L-arabinose + Heptosyl-glucosyl-heptosyl-heptosyl-kdo2-lipidA → Undecaprenyl phosphate + 4-Amino-4-deoxy-L-arabinose modified core oligosaccharide lipid A (G. metallireducens, variant 1) in the periplasm. 4-amino-4-deoxy-L-arabinotransferase (LPS lipid A modification, periplasmic face of membrane)), encoded by WP_044621195.1.
- ATP [cytosol] + H2O [cytosol] + 4-Amino-4-deoxy-L-arabinose modified core oligosaccharide lipid A (G. metallireducens, variant 1) [periplasm] → ADP [cytosol] + H+ [cytosol] + Phosphate [cytosol] + 4-Amino-4-deoxy-L-arabinose modified core oligosaccharide lipid A (G. metallireducens, variant 1) [extracellular space]. G. metallireducens core lipid A transport via ABC system (periplasm to extracellular), no gene assigned.
- Undecaprenyl phosphate [periplasm] → Undecaprenyl phosphate [cytosol]. Undecaprenyl phosphate transport (cytoplasm to periplasm), no gene assigned.
- ATP [cytosol] + H2O [cytosol] + KDO(2)-lipid (A) [cytosol] → ADP [cytosol] + H+ [cytosol] + Phosphate [cytosol] + KDO(2)-lipid (A) [periplasm]. Lipid A transport via ABC system (periplasm), encoded by WP_044622950.1 or WP_044623142.1.
- ATP [cytosol] + H2O [cytosol] + KDO(2)-lipid (A) [periplasm] → ADP [cytosol] + H+ [cytosol] + Phosphate [cytosol] + KDO(2)-lipid (A) [extracellular space]. Lipid A transport via ABC system (periplasm to extracellular), encoded by WP_039457541.1 and WP_039457543.1 and WP_039464674.1 and WP_039464676.1 and WP_039464678.1.
- Cis-hexadec-9-enoyl-[acyl-carrier protein] (n-C16:1) + KDO(2)-lipid IV(A) → Acyl carrier protein + KDO(2)-lipid IV(A) with palmitoleoyl in the cytosol. Endotoxin Synthesis (palmitoleoyl ACP), no gene assigned.
- KDO(2)-lipid IV(A) with palmitoleoyl + Myristoyl-ACP (n-C14:0ACP) → Acyl carrier protein + Cold adapted KDO(2)-lipid (A) in the cytosol. Endotoxin Synthesis (myristoyl transferase), encoded by WP_044622331.1.
- ATP [cytosol] + H2O [cytosol] + Cold adapted KDO(2)-lipid (A) [cytosol] → ADP [cytosol] + H+ [cytosol] + Phosphate [cytosol] + Cold adapted KDO(2)-lipid (A) [periplasm]. Lipid (cold) A transport via ABC system (periplasm), encoded by WP_044622950.1.
- ATP [cytosol] + H2O [cytosol] + Cold adapted KDO(2)-lipid (A) [periplasm] → ADP [cytosol] + H+ [cytosol] + Phosphate [cytosol] + Cold adapted KDO(2)-lipid (A) [extracellular space]. Cold lipid A transport via ABC system (periplasm to extracellular), encoded by WP_039457541.1 and WP_039457543.1 and WP_039464674.1 and WP_039464676.1 and WP_039464678.1.
- Sedoheptulose 7-phosphate → D-Glycero-D-manno-heptose 7-phosphate in the cytosol. Sedoheptulose 7-phosphate isomerase (EC 5.3.1.28), encoded by WP_039460451.1 or WP_039461415.1 or WP_039464614.1 or WP_044623657.1.
- ATP + D-Glycero-D-manno-heptose 7-phosphate → ADP + D-Glycero-D-manno-heptose 1,7-bisphosphate + H+ in the cytosol. D-glycero-D-manno-heptose 7-phosphate kinase, encoded by WP_044624264.1.
- D-Glycero-D-manno-heptose 1,7-bisphosphate + H2O → D-Glycero-D-manno-heptose 1-phosphate + Phosphate in the cytosol. D-glycero-D-manno-heptose 1,7-bisphosphate phosphatase, encoded by WP_039458187.1 or WP_044620830.1.
- ATP + D-Glycero-D-manno-heptose 1-phosphate + H+ → ADP-D-glycero-D-manno-heptose + Diphosphate in the cytosol. D-glycero-D-manno-hepose 1-phosphate adenyltransferase (EC 2.7.7.70), encoded by WP_044624264.1.
- ADP-D-glycero-D-manno-heptose → ADP-L-glycero-D-manno-heptose in the cytosol. ADP-D-glycero-D-manno-heptose epimerase (EC 5.1.3.20), encoded by WP_044622332.1.
- NAD+ + UDP-D-glucuronate → CO2 + NADH + UDP-4-keto-pyranose in the cytosol. UDP-glucuronate C-4'' decarboxylase (EC 1.1.1.305), encoded by WP_052829758.1.
- L-Glutamate + UDP-4-keto-pyranose ⇌ 2-Oxoglutarate + Uridine 5''-diphospho-{beta}-4-deoxy-4-amino-L-arabinose in the cytosol. UDP-4''-ketopentose:UDP-4-amino-4-deoxy-L-arabinose aminotransferase (EC 2.6.1.87), no gene assigned.
- Undecaprenyl phosphate-4-amino-4-deoxy-L-arabinose [cytosol] → Undecaprenyl phosphate-4-amino-4-deoxy-L-arabinose [periplasm]. Transport (cytoplasm to periplasm), no gene assigned.

Genes: WP_044622332.1, WP_039457541.1, WP_039457543.1, WP_039464674.1, WP_039464676.1, WP_039464678.1, WP_044623455.1, WP_044622331.1, WP_044622326.1, WP_044623142.1, WP_044624264.1, WP_039458187.1, WP_044620830.1, WP_044622322.1, WP_039468745.1, WP_039464671.1, WP_039458900.1, WP_044621195.1, WP_044622950.1, WP_044622597.1, WP_044622324.1, WP_039460451.1, WP_039461415.1, WP_039464614.1, WP_044623657.1, WP_044622951.1, WP_044622596.1, WP_039458236.1, WP_007467184.1, WP_052829758.1, WP_044622449.1, WP_044622651.1, WP_044622829.1